Sulfur metabolism in Candidatus Moranella endobia PCIT
Subsystem of KBase model GCF_000219175.1, a genome-scale metabolic model of Candidatus Moranella endobia PCIT. It holds 5 reactions and 3 genes.
The model file names no subsystems; reactions are grouped by the subsystem or pathway that their identifiers have in BiGG, VMH, KEGG or MetaCyc, so a group may be only a fragment of its pathway.

1. AMP,sulfite:thioredoxin-disulfide oxidoreductase(adenosine-5'-phosphosulfate-forming) (rxn05256_c0), EC 1.8.4.10
   APS + trdrd => AMP + H+ + Sulfite + trdox  (cytosol)
   Genes: MEPCIT_RS01015

2. hydrogen-sulfide:NADP+ oxidoreductase (rxn00623_c0), EC 1.8.1.2, 1.8.2.2
   3 H2O + 3 NADP + H2S <=> 3 NADPH + 3 H+ + Sulfite  (cytosol)
   Genes: MEPCIT_RS01025 and MEPCIT_RS01020

3. adenosine 3',5'-bisphosphate,sulfite:oxidized-thioredoxin oxidoreductase (3'-phosphoadenosine-5'-phosphosulfate -forming) (rxn05239_c0), EC 1.8.4.8
   3-phosphoadenylylsulfate + trdrd => Adenosine 3-5-bisphosphate + H+ + Sulfite + trdox  (cytosol)
   Genes: MEPCIT_RS01015

4. L-homocysteine hydrogen-sulfide-lyase (deaminating; 2-oxobutanoate-forming) (rxn00949_c0), EC 4.4.1.2
   NH3 + H+ + 2-Oxobutyrate + H2S => H2O + Homocysteine  (cytosol)

5. Sulfite:ferricytochrome-c oxidoreductase (rxn00378_c0), EC 1.8.2.1
   Sulfate + 3 H+ + 2 Cytochrome c2+ => H2O + Sulfite + 2 Cytochrome c3+  (cytosol)